Purine nucleotide biosynthesis in Mannheimia pernigra

Class: Purine metabolism. Proteins placed by automatic annotation (unreviewed entries).

Other members. Genes: purR (HV559_07365, A0A7H8UQ44)
